Path2Models BMID000000142399: N-Glycan biosynthesis
Organism: Azospirillum brasilense Sp245
1 reaction and 2 genes.
The model assigns no subsystems; reactions are grouped by the KEGG pathway of their KEGG reaction, so a group may be only a fragment of its pathway. Arrows are two-way because the pipeline did not curate directions.

reaction | equation | compartment | EC | gene rule | PMID
GDPmannose:dolichyl-phosphate O-beta-D-mannosyltransferase | H(+) + GDP-alpha-D-mannose + Dolichyl phosphate <-> Dolichyl phosphate D-mannose + GDP(2-) | intracellular | 2.4.1.83 | AZOBR_110066 or AZOBR_40077 | -

Genes: AZOBR_110066, AZOBR_40077